Selenocysteinyl-tRNA(Sec) biosynthesis in Leucobacter insecticola

Class: Aminoacyl-tRNA biosynthesis. Proteins placed by automatic annotation (unreviewed entries).

Sub-pathway: L-seryl-tRNA(Sec) from L-serine and tRNA(Sec)
Step 1 of 1: serine--tRNA ligase (EC 6.1.1.11). Genes: serS (G7067_01240, A0A6G8FG82)
  tRNA(Ser) + L-serine + ATP = L-seryl-tRNA(Ser) + AMP + diphosphate + H(+) [RHEA:12292]
  tRNA(Sec) + L-serine + ATP = L-seryl-tRNA(Sec) + AMP + diphosphate + H(+) [RHEA:42580]
